Peptidoglycan recycling in Vreelandella songnenensis

Class: Cell wall biogenesis. Proteins placed by automatic annotation (unreviewed entries).

Member: anhydro-N-acetylmuramic acid kinase (EC 2.7.1.170). Genes: anmK (B0H98_1053, A0A2T0V2J8)
  1,6-anhydro-N-acetyl-beta-muramate + ATP + H2O = N-acetyl-D-muramate 6-phosphate + ADP + H(+) [RHEA:24952]
Member: UDP-N-acetylmuramate L-alanyl-gamma-D-glutamyl-meso-2,6-diaminoheptanedioate ligase (EC 6.3.2.45). Genes: mpl (B0H98_107134, A0A2T0V1D1)
  UDP-N-acetyl-alpha-D-muramate + L-alanyl-gamma-D-glutamyl-meso-2,6-diaminopimelate + ATP = UDP-N-acetyl-alpha-D-muramoyl-L-alanyl-gamma-D-glutamyl-meso-2,6-diaminopimelate + ADP + phosphate + H(+) [RHEA:29563]
Other members. Genes: nagZ (B0H98_10730, A0A2T0V1A4)
